Prephenate biosynthesis in Thermanaerovibrio velox DSM 12556

Class: Metabolic intermediate biosynthesis. Proteins placed by automatic annotation (unreviewed entries).

Sub-pathway: prephenate from chorismate
Step 1 of 1: chorismate mutase (EC 5.4.99.5); prephenate dehydratase (EC 4.2.1.51). Genes: TheveDRAFT_1631 (H0UQB1)
  chorismate = prephenate [RHEA:13897]
  prephenate + H(+) = 3-phenylpyruvate + CO2 + H2O [RHEA:21648]
